# Alanine, aspartate and glutamate metabolism - Halalkaliarchaeum sp. AArc-CO
KEGG pathway haaa00250
Organism: Halalkaliarchaeum sp. AArc-CO (Prokaryotes > Archaea > Methanobacteriota > Halalkaliarchaeum)
Derived from the reference map by orthology, which does not show that the pathway is active here.
Class: Metabolism > Amino acid metabolism

Reactions
* 4-Aminobutanoate <=> Succinate semialdehyde. 4-Aminobutanoate + 2-Oxoglutarate <=> Succinate semialdehyde + L-Glutamate (R01648, EC 2.6.1.19). Catalysed by 4-aminobutyrate aminotransferase: gabT (AArcCO_2570).
* L-Glutamate <=> Ammonia + 2-Oxoglutarate. L-Glutamate + NAD+ + H2O <=> 2-Oxoglutarate + Ammonia + NADH + H+ (R00243, EC 1.4.1.3). Catalysed by glutamate dehydrogenase (NAD(P)+): gdhA (AArcCO_0919), gdhA2 (AArcCO_1483).
* L-Glutamate <=> Ammonia + 2-Oxoglutarate. L-Glutamate + NADP+ + H2O <=> 2-Oxoglutarate + Ammonia + NADPH + H+ (R00248, EC 1.4.1.3). Catalysed by glutamate dehydrogenase (NAD(P)+): gdhA, gdhA2.
* L-Glutamate => L-Glutamine. ATP + L-Glutamate + Ammonia <=> ADP + Orthophosphate + L-Glutamine (R00253, EC 6.3.1.2). Catalysed by glutamine synthetase: glnA (AArcCO_1952).
* L-Glutamine => Ammonia + L-Glutamate. L-Glutamine + H2O <=> L-Glutamate + Ammonia (R00256, EC 3.5.1.2, 6.3.5.5). Catalysed by carbamoyl-phosphate synthase large subunit: carB (AArcCO_1897); carbamoyl-phosphate synthase small subunit: carA (AArcCO_1420); phosphoribosylformylglycinamidine synthase subunit PurQ / glutaminase: purL2 (AArcCO_2806).
* L-Glutamine => Carbamoyl phosphate. 2 ATP + L-Glutamine + HCO3- + H2O <=> 2 ADP + Orthophosphate + L-Glutamate + Carbamoyl phosphate (R00575, EC 6.3.5.5). Catalysed by carbamoyl-phosphate synthase large subunit: carB; carbamoyl-phosphate synthase small subunit: carA.
* L-Glutamine => D-Glucosamine 6-phosphate. L-Glutamine + D-Fructose 6-phosphate <=> L-Glutamate + D-Glucosamine 6-phosphate (R00768, EC 2.6.1.16). Catalysed by glutamine---fructose-6-phosphate transaminase (isomerizing): glmS (AArcCO_0410).
* L-Glutamine => 5-Phosphoribosylamine. 5-Phosphoribosylamine + Diphosphate + L-Glutamate <=> L-Glutamine + 5-Phospho-alpha-D-ribose 1-diphosphate + H2O (R01072, EC 2.4.2.14). Catalysed by amidophosphoribosyltransferase: purF (AArcCO_1160).
* Pyruvate => L-Alanine. L-Alanine + NAD+ + H2O <=> Pyruvate + Ammonia + NADH + H+ (R00396, EC 1.4.1.1). Catalysed by alanine dehydrogenase: proC (AArcCO_0204), proC2 (AArcCO_1277).
* L-Alanine => Pyruvate. L-Alanine + Glyoxylate <=> Pyruvate + Glycine (R00369, EC 2.6.1.44). Catalysed by alanine-glyoxylate transaminase / serine-glyoxylate transaminase / serine-pyruvate transaminase: pucG (AArcCO_0133), pucG2 (AArcCO_0900).
* L-Aspartate <=> Oxaloacetate. L-Aspartate + 2-Oxoglutarate <=> Oxaloacetate + L-Glutamate (R00355, EC 2.6.1.1). Catalysed by aspartate aminotransferase: AArcCO_1605, AArcCO_2005, AArcCO_2279.
* L-Asparagine => L-Aspartate. L-Asparagine + H2O <=> L-Aspartate + Ammonia (R00485, EC 3.5.1.1). Catalysed by L-asparaginase: ansB2 (AArcCO_1748); L-asparaginase / beta-aspartyl-peptidase: iaaA (AArcCO_1832).
* L-Aspartate <=> L-Asparagine. ATP + L-Aspartate + L-Glutamine + H2O <=> AMP + Diphosphate + L-Asparagine + L-Glutamate (R00578, EC 6.3.5.4). Catalysed by asparagine synthase (glutamine-hydrolysing): asnB2 (AArcCO_2179).
* L-Aspartate => N6-(1,2-Dicarboxyethyl)-AMP. GTP + IMP + L-Aspartate <=> GDP + Orthophosphate + N6-(1,2-Dicarboxyethyl)-AMP (R01135, EC 6.3.4.4). Catalysed by adenylosuccinate synthase: purA (AArcCO_1794).
* N6-(1,2-Dicarboxyethyl)-AMP => Fumarate. N6-(1,2-Dicarboxyethyl)-AMP <=> Fumarate + AMP (R01083, EC 4.3.2.2). Catalysed by adenylosuccinate lyase: purB (AArcCO_1694).
* L-Aspartate => N-Carbamoyl-L-aspartate. Carbamoyl phosphate + L-Aspartate <=> Orthophosphate + N-Carbamoyl-L-aspartate (R01397, EC 2.1.3.2). Catalysed by aspartate carbamoyltransferase catalytic subunit: pyrB (AArcCO_2520); aspartate carbamoyltransferase regulatory subunit: pyrI (AArcCO_2519).
* L-Aspartate => N-(L-Arginino)succinate. ATP + L-Citrulline + L-Aspartate <=> AMP + Diphosphate + N-(L-Arginino)succinate (R01954, EC 6.3.4.5). Catalysed by argininosuccinate synthase: argG (AArcCO_0048).
* N-(L-Arginino)succinate => Fumarate. N-(L-Arginino)succinate <=> Fumarate + L-Arginine (R01086, EC 4.3.2.1). Catalysed by argininosuccinate lyase: argH (AArcCO_0047).
